Mammaliicoccus sciuri IVB6230
=============================

Carbohydrate-active enzymes of this genome, by CAZy family (locus or protein name [GenBank protein]).
Taxonomy ID: 1296
Lineage: cellular organisms; Bacteria; Bacillati; Bacillota; Bacilli; Caryophanales; Staphylococcaceae; Mammaliicoccus
Glycoside Hydrolases (GH) in 27 proteins; GlycosylTransferases (GT) in 22 proteins; Polysaccharide Lyases (PL) in 1 proteins; Carbohydrate Esterases (CE) in 2 proteins; Carbohydrate-Binding Modules (CBM) in 7 proteins

GH1 (7): MUA27_12460 [UXU77674.1]; MUA27_00615 (AscB) [UXU78169.1]; MUA27_02090 [UXU78453.1]; MUA27_12865 [UXU77751.1]; MUA27_08080 (LacG) [UXU76843.1]; MUA27_12870 [UXU77752.1]; MUA27_13035 [UXU77785.1]
GH4 (2): MUA27_12730 [UXU77725.1]; MUA27_12915 [UXU77761.1]
GH13 (3): MUA27_01875 [UXU78411.1]; MUA27_14160 (TreC) [UXU77980.1]; MUA27_03750 [UXU79438.1]
GH20 (1): MUA27_00920 [UXU78230.1]
GH25 (1): MUA27_13260 [UXU79500.1]
GH31 (1): MUA27_05230 [UXU79021.1]
GH32 (1): MUA27_04420 [UXU78889.1]
GH35 (1): MUA27_01810 [UXU78400.1]
GH73 (4): MUA27_10250 [UXU77251.1]; MUA27_06020 [UXU79168.1]; MUA27_10360 [UXU77271.1]; MUA27_03120 [UXU78647.1]
GH170 (2): MUA27_02955 [UXU78615.1]; MUA27_02390 [UXU78511.1]
GHnc (4): MUA27_10965 [UXU77386.1]; MUA27_12770 [UXU77733.1]; MUA27_05740 [UXU79113.1]; MUA27_01955 [UXU78426.1]
GT2 (5): MUA27_10155 [UXU77233.1]; MUA27_00935 (PgaC) [UXU78233.1]; MUA27_10185 [UXU77239.1]; MUA27_09030 [UXU77021.1]; MUA27_10125 [UXU77227.1]
GT4 (6): MUA27_10145 [UXU77231.1]; MUA27_00750 (GtfA) [UXU78196.1]; MUA27_07735 (BshA) [UXU76780.1]; MUA27_10100 [UXU77222.1]; MUA27_12790 [UXU77737.1]; MUA27_10110 [UXU77224.1]
GT8 (1): MUA27_00755 (GtfB) [UXU78197.1]
GT26 (1): MUA27_10230 [UXU77248.1]
GT28 (2): MUA27_07925 [UXU76813.1]; MUA27_10760 [UXU77346.1]
GT51 (3): MUA27_04970 (SgtB) [UXU78997.1]; MUA27_07775 [UXU76788.1]; MUA27_06280 [UXU79217.1]
GT119 (2): MUA27_09740 [UXU77155.1]; MUA27_04195 [UXU78851.1]
GTnc (2): MUA27_08685 [UXU76960.1]; MUA27_12705 [UXU77720.1]
PL20 (1): MUA27_03665 (fragment) [UXU78749.1]
CE4 (1): MUA27_00940 (IcaB) [UXU78234.1]
CE9 (1): MUA27_05285 (NagA) [UXU79031.1]
CBM50 (3): MUA27_11245 [UXU77440.1]; MUA27_11500 [UXU77489.1]; MUA27_07605 [UXU76755.1]
CBM50+CBM50 (3): MUA27_11750 [UXU77538.1]; MUA27_04150 [UXU78842.1]; MUA27_02875 [UXU78599.1]
CBM50+CBM50+CBM50 (1): MUA27_03790 [UXU78772.1]